Phosphatidylethanolamine biosynthesis in Psychrobacter phenylpyruvicus

Class: Phospholipid metabolism. Proteins placed by automatic annotation (unreviewed entries).

Sub-pathway: phosphatidylethanolamine from CDP-diacylglycerol
Step 2 of 2: phosphatidylserine decarboxylase (EC 4.1.1.65). Genes: psd (NCTC10526_00157, A0A379LHB9)
  a 1,2-diacyl-sn-glycero-3-phospho-L-serine + H(+) = a 1,2-diacyl-sn-glycero-3-phosphoethanolamine + CO2 [RHEA:20828]
